Pathway: Neuroactive ligand-receptor interaction - Actinia tenebrosa (Australian red waratah sea anemone) (part 2 of 2)
KEGG pathway aten04080
Organism: Actinia tenebrosa (Australian red waratah sea anemone) (Eukaryotes > Animals > other Eumetazoa > Cnidarians)
Genes are placed on KEGG's reference pathway by orthology. The organism may not use every step.

[Genes]
- 116293861: beta-4C adrenergic receptor-like [K04201]
- 116288009: adrenocorticotropic hormone receptor-like [K04201]
- 116305471: octopamine receptor 1-like [K04201]
- 116305719: alpha-2B adrenergic receptor-like [K04201]
- 116286239: melanocyte-stimulating hormone receptor-like [K04202]
- 116308744: melanocortin receptor 3-like [K04202]
- 116287190: cannabinoid receptor 2-like [K04203]
- 116290357: uncharacterized protein LOC116290357 [K04203]
- 116307071: melanocyte-stimulating hormone receptor-like [K04203]
- 116291446: melanocortin receptor 5-like [K04203]
- 116291616: melanocyte-stimulating hormone receptor-like [K04203]
- 116301204: melanocortin receptor 5-like [K04203]
- 116308667: melanocortin receptor 5-like [K04203]
- 116293669: cannabinoid receptor type 1B-like [K04203]
- 116302175: D(2)-like dopamine receptor [K04203]
- 116297773: C-C chemokine receptor type 5-like [K05266]
- 116298413: neuropeptide Y receptor type 6-like [K05052]
- 116305960: QRFP-like peptide receptor isoform X1 [K05052]
- 116295231: neuromedin-U receptor 2-like [K05053]
- 116286871: neuropeptide FF receptor 1-like [K05053]
- 116288064: neuropeptide Y receptor type 2-like [K05053]
- 116307004: neuromedin-U receptor 2-like [K05053]
- 116307113: RYamide receptor-like [K05053]
- 116291961: neuromedin-U receptor 2-like [K05053]
- 116291977: neuromedin-U receptor 2-like [K05053]
- 116302314: neuromedin-U receptor 2-like [K05053]
- 116293867: neuropeptide FF receptor 1-like isoform X1 [K04240]
- 116286479: neuropeptide FF receptor 1-like [K04240]
- 116286798: neuropeptide FF receptor 1-like [K04240]
- 116287070: neuromedin-K receptor-like [K04240]
- 116296444: neuropeptide Y receptor type 6-like [K04240]
- 116287268: octopamine receptor-like [K04240]
- 116297300: neuropeptide Y receptor type 6-like [K04240]
- 116297367: galanin receptor type 1-like [K04240]
- 116304906: uncharacterized protein LOC116304906 [K04240]
- 116288843: neuropeptide SIFamide receptor-like [K04240]
- 116289238: neuropeptide Y receptor type 6-like [K04240]
- 116289240: neuropeptide FF receptor 2-like [K04240]
- 116289255: neuropeptide FF receptor 1-like [K04240]
- 116298398: prolactin-releasing peptide receptor-like [K04240]
- 116305870: galanin receptor type 1-like [K04240]
- 116305966: neuropeptide FF receptor 2-like [K04240]
- 116305968: adenosine receptor A2b-like [K04240]
- 116306812: neuropeptide FF receptor 1-like [K04240]
- 116299727: neuropeptide FF receptor 1-like [K04240]
- 116293058: neuropeptide FF receptor 1-like isoform X1 [K04240]
- 116301437: neuropeptide FF receptor 2-like [K04240]
- 116301841: QRFP-like peptide receptor isoform X1 [K04240]
- 116301842: octopamine receptor 1-like isoform X1 [K04240]
- 116301944: neuropeptide FF receptor 2-like [K04240]
- 116302342: octopamine receptor Oamb-like [K04240]
- 116293868: neuropeptide FF receptor 2-like isoform X1 [K08375]
- 116302786: neuropeptide FF receptor 2-like [K08375]
- 116294397: neuropeptide FF receptor 2-like [K08375]
- 116295472: neuropeptide FF receptor 2-like isoform X1 [K08375]
- 116303275: QRFP-like peptide receptor isoform X1 [K08375]
- 116286392: QRFP-like peptide receptor [K08375]
- 116295609: neuropeptide FF receptor 2-like [K08375]
- 116295647: neuropeptide FF receptor 2-like [K08375]
- 116295648: dopamine receptor 2-like [K08375]
- 116295651: prolactin-releasing peptide receptor-like [K08375]
- 116295730: neuropeptide FF receptor 2-like [K08375]
- 116295935: neuropeptide Y receptor type 6-like [K08375]
- 116303403: melanopsin-B-like [K08375]
- 116303586: neuropeptide FF receptor 2-like [K08375]
- 116286694: galanin receptor type 1-like [K08375]
- 116286762: neuropeptide receptor 22-like [K08375]
- 116286774: somatostatin receptor type 2-like [K08375]
- 116287047: neuropeptide FF receptor 2-like [K08375]
- 116296462: neuropeptide FF receptor 2-like [K08375]
- 116296542: neuropeptide FF receptor 2-like [K08375]
- 116297073: neuropeptide FF receptor 1-like [K08375]
- 116297108: QRFP-like peptide receptor [K08375]
- 116297110: QRFP-like peptide receptor [K08375]
- 116287861: tachykinin-like peptides receptor 86C [K08375]
- 116297277: neuropeptide FF receptor 2-like [K08375]
- 116297592: QRFP-like peptide receptor [K08375]
- 116297759: orexin receptor type 2-like [K08375]
- 116297989: QRFP-like peptide receptor [K08375]
- 116304950: probable G-protein coupled receptor 19 [K08375]
- 116305026: neuropeptide FF receptor 2-like [K08375]
- 116305359: neuropeptide SIFamide receptor-like [K08375]
- 116305360: apelin receptor A-like [K08375]
- 116289256: neuropeptide FF receptor 1-like [K08375]
- 116289397: RYamide receptor-like [K08375]
- 116298092: neuropeptide FF receptor 2-like [K08375]
- 116298094: neuropeptide FF receptor 2-like [K08375]
- 116298108: galanin receptor type 1-like [K08375]
- 116298529: neuropeptide FF receptor 2-like [K08375]
- 116289437: substance-P receptor-like [K08375]
- 116289803: 5-hydroxytryptamine receptor 4-like [K08375]
- 116289917: QRFP-like peptide receptor [K08375]
- 116298747: tachykinin-like peptides receptor 86C [K08375]
- 116298895: QRFP-like peptide receptor [K08375]
- 116290278: neuropeptide FF receptor 2-like [K08375]
- 116290306: neuropeptide FF receptor 2-like [K08375]
- 116299496: neuropeptide FF receptor 2-like [K08375]
- 116306809: QRFP-like peptide receptor [K08375]
- 116306810: QRFP-like peptide receptor [K08375]
- 116306840: neuropeptide FF receptor 2-like [K08375]
- 116306858: octopamine receptor 1-like [K08375]
- 116307103: octopamine receptor Oamb-like [K08375]
- 116307188: neuropeptide FF receptor 2-like [K08375]
- 116307193: allatostatin-A receptor-like [K08375]
- 116307195: substance-P receptor-like [K08375]
- 116291163: neuropeptide FF receptor 2-like isoform X1 [K08375]
- 116291201: tachykinin-like peptides receptor 86C [K08375]
- 116291204: pyroglutamylated RF-amide peptide receptor-like [K08375]
- 116291317: prolactin-releasing peptide receptor-like [K08375]
- 116291561: neuropeptide SIFamide receptor-like [K08375]
- 116291583: QRFP-like peptide receptor [K08375]
- 116291924: neuropeptide FF receptor 2-like [K08375]
- 116300690: neuromedin-K receptor-like [K08375]
- 116300770: galanin receptor type 1-like isoform X1 [K08375]
- 116300921: tachykinin-like peptides receptor 86C [K08375]
- 116308333: substance-K receptor-like [K08375]
- 116308438: RYamide receptor-like [K08375]
- 116308475: QRFP-like peptide receptor [K08375]
- 116292583: RYamide receptor-like [K08375]
- 116292586: delta-type opioid receptor-like [K08375]
- 116301411: neuropeptide FF receptor 2-like [K08375]
- 116301412: galanin receptor type 1-like [K08375]
- 116308501: tachykinin-like peptides receptor 86C [K08375]
- 116308505: neuropeptide FF receptor 2-like [K08375]
- 116308934: neuropeptide FF receptor 2-like [K08375]
- 116292743: neuropeptide FF receptor 2-like [K08375]
- 116292958: neuromedin-K receptor-like [K08375]
- 116301697: type-1 angiotensin II receptor A-like [K08375]
- 116301833: QRFP-like peptide receptor [K08375]
- 116293489: neuromedin-U receptor 2-like [K08375]
- 116302170: QRFP-like peptide receptor [K08375]
- 116302258: neuropeptide FF receptor 2-like [K08375]
- 116308588: neuropeptide S receptor-like [K08376]
- 116308682: tyramine receptor tyra-2-like [K08376]
- 116302456: QRFP-like peptide receptor [K04204]
- 116295226: QRFP-like peptide receptor [K04204]
- 116296546: QRFP-like peptide receptor [K04204]
- 116296665: neuropeptide Y receptor type 6-like [K04204]
- 116296672: galanin receptor type 1-like [K04204]
- 116306511: bombesin receptor subtype-3-like [K04204]
- 116300640: prolactin-releasing peptide receptor-like [K04204]
- 116308334: neuropeptide Y receptor type 6-like [K04204]
- 116292771: neuropeptide Y receptor type 6-like [K04204]
- 116293772: galanin receptor type 1-like [K04205]
- 116302524: QRFP-like peptide receptor [K04205]
- 116302929: neuropeptide Y receptor type 2-like [K04205]
- 116296017: uncharacterized protein LOC116296017 [K04205]
- 116296090: galanin receptor type 1-like [K04205]
- 116287252: mu-type opioid receptor-like [K04205]
- 116297059: somatostatin receptor type 1-like isoform X1 [K04205]
- 116288772: B1 bradykinin receptor-like [K04205]
- 116298095: QRFP-like peptide receptor [K04205]
- 116298220: putative neuropeptide Y receptor type 6 [K04205]
- 116306025: QRFP-like peptide receptor [K04205]
- 116290850: RYamide receptor-like [K04205]
- 116291903: QRFP-like peptide receptor [K04205]
- 116291931: QRFP-like peptide receptor [K04205]
- 116292582: galanin receptor type 2-like [K04205]
- 116301942: neuropeptide Y receptor type 2-like [K04205]
- 116302514: alpha-1A adrenergic receptor-like [K04206]
- 116294494: RYamide receptor-like [K04206]
- 116297855: neuropeptide Y receptor type 4-like [K04206]
- 116293628: tachykinin-like peptides receptor 86C [K04207]
- 116294136: substance-P receptor-like [K04210]
- 116305676: probable G-protein coupled receptor 83 [K04210]
- 116308331: QRFP-like peptide receptor isoform X1 [K04210]
- 116308339: histamine H2 receptor-like [K04210]
- 116293518: allatostatin-A receptor-like [K04210]
- 116305740: tachykinin-like peptides receptor 86C [K04213]
- 116293783: pyroglutamylated RF-amide peptide receptor-like [K08378]
- 116295438: isotocin receptor-like [K08378]
- 116303429: QRFP-like peptide receptor [K08378]
- 116286701: somatostatin receptor type 5-like [K08378]
- 116286716: QRFP-like peptide receptor [K08378]
- 116287071: neuropeptide FF receptor 2-like [K08378]
- 116296544: QRFP-like peptide receptor [K08378]
- 116304016: rhodopsin-like [K08378]
- 116296993: allatostatin-A receptor-like [K08378]
- 116297499: QRFP-like peptide receptor [K08378]
- 116297933: neuropeptide receptor 22-like isoform X1 [K08378]
- 116289252: galanin receptor type 1-like [K08378]
- 116298281: pyroglutamylated RF-amide peptide receptor-like [K08378]
- 116305728: QRFP-like peptide receptor [K08378]
- 116305857: galanin receptor type 1-like [K08378]
- 116298587: neuropeptide FF receptor 2-like [K08378]
- 116305963: D(3) dopamine receptor-like [K08378]
- 116299250: galanin receptor type 1-like [K08378]
- 116299500: QRFP-like peptide receptor [K08378]
- 116306854: allatostatin-A receptor-like [K08378]
- 116306904: pyroglutamylated RF-amide peptide receptor-like [K08378]
- 116306905: pyroglutamylated RF-amide peptide receptor-like [K08378]
- 116290920: tachykinin-like peptides receptor 99D [K08378]
- 116299532: QRFP-like peptide receptor [K08378]
- 116307284: tachykinin-like peptides receptor 86C [K08378]
- 116307303: allatostatin-A receptor-like [K08378]
- 116307388: substance-K receptor-like [K08378]
- 116300071: neuropeptide FF receptor 2-like isoform X1 [K08378]
- 116307894: octopamine receptor 1-like [K08378]
- 116292250: neuropeptide FF receptor 2-like [K08378]
- 116301170: allatostatin-A receptor-like [K08378]
- 116301172: somatostatin receptor type 5-like [K08378]
- 116308618: opsin-3-like [K08378]
- 116308893: pyroglutamylated RF-amide peptide receptor-like [K08378]
- 116301463: substance-K receptor-like [K08378]
- 116301475: pyroglutamylated RF-amide peptide receptor-like [K08378]
- 116309032: trissin receptor-like [K08378]
- 116293588: neuromedin-U receptor 1-like [K08378]
- 116293637: QRFP-like peptide receptor [K08378]
- 116303910: substance-P receptor-like [K04238]
- 116289041: putative neuropeptide Y receptor type 6 [K04238]
- 116305962: orexin receptor type 1-like [K04238]
- 116301470: orexin receptor type 1-like [K04238]
- 116287017: substance-P receptor-like [K04239]
- 116297093: somatostatin receptor type 5-like [K04239]
- 116297213: galanin receptor type 2-like [K04239]
- 116288583: orexin receptor type 2-like [K04239]
- 116305025: neuropeptide FF receptor 2-like isoform X1 [K04239]
- 116299119: QRFP-like peptide receptor [K04239]
- 116306698: galanin receptor type 1-like [K04239]
- 116300002: orexin receptor type 2-like [K04239]
- 116307477: orexin receptor type 2-like [K04239]
- 116307607: orexin receptor type 2-like [K04239]
- 116292242: orexin receptor type 2-like [K04239]
- 116301319: cholecystokinin receptor type A-like [K04239]
- 116308502: orexin receptor type 2-like [K04239]
- 116301937: pyroglutamylated RF-amide peptide receptor-like [K04239]
- 116302173: orexin receptor type 2-like [K04239]
- 116295143: allatostatin-A receptor-like [K04217]
- 116302344: neuropeptide Y receptor type 2-like [K04217]
- 116294524: neuropeptide FF receptor 2-like [K04218]
- 116297606: somatostatin receptor type 2-like [K04218]
- 116305416: somatostatin receptor type 5-like [K04218]
- 116299417: neuropeptide Y receptor type 6-like [K04218]
- 116301331: somatostatin receptor type 5-like [K04218]
- 116293649: galanin receptor type 1-like [K04218]
- 116298408: somatostatin receptor type 4-like [K04220]
- 116305796: QRFP-like peptide receptor [K04220]
- 116286700: QRFP-like peptide receptor [K04221]
- 116296283: somatostatin receptor type 5-like [K04221]
- 116296507: D(2) dopamine receptor-like [K04221]
- 116304164: somatostatin receptor type 5-like [K04221]
- 116296674: somatostatin receptor type 5-like [K04221]
- 116298399: adenosine receptor A3-like [K04221]
- 116298410: adenosine receptor A3-like isoform X1 [K04221]
- 116299946: neuropeptide Y receptor type 2-like [K04221]
- 116291487: somatostatin receptor type 5-like [K04221]
- 116300551: somatostatin receptor type 5-like [K04221]
- 116295114: substance-P receptor-like [K04222]
- 116297353: C-X-C chemokine receptor type 2-like [K04222]
- 116306831: mu-type opioid receptor-like isoform X1 [K04222]
- 116294150: substance-K receptor-like [K04223]
- 116294544: substance-K receptor-like [K04223]
- 116295278: tachykinin-like peptides receptor 86C [K04223]
- 116303134: blue-sensitive opsin-like [K04223]
- 116286395: prolactin-releasing peptide receptor-like [K04223]
- 116295225: substance-P receptor-like [K04223]
- 116295749: substance-P receptor-like [K04223]
- 116303591: QRFP-like peptide receptor [K04223]
- 116303603: QRFP-like peptide receptor [K04223]
- 116286873: galanin receptor type 2-like [K04223]
- 116296543: substance-P receptor-like [K04223]
- 116287146: substance-K receptor-like [K04223]
- 116288284: substance-K receptor-like [K04223]
- 116305780: neuromedin-U receptor 2-like [K04223]
- 116289436: QRFP-like peptide receptor [K04223]
- 116306032: substance-K receptor-like [K04223]
- 116306909: tachykinin-like peptides receptor 86C [K04223]
- 116299525: substance-K receptor-like [K04223]
- 116291139: neuropeptide FF receptor 2-like [K04223]
- 116308338: probable G-protein coupled receptor 83 [K04223]
- 116308352: QRFP-like peptide receptor [K04223]
- 116301376: substance-K receptor-like [K04223]
- 116308504: substance-P receptor-like [K04223]
- 116292884: substance-K receptor-like [K04223]
- 116292897: substance-K receptor-like [K04223]
- 116292899: substance-K receptor-like [K04223]
- 116292900: substance-K receptor-like [K04223]
- 116301474: neuromedin-K receptor-like [K04223]
- 116302171: D(4) dopamine receptor-like [K04223]
- 116302272: substance-K receptor-like [K04223]
- 116286214: tachykinin-like peptides receptor 86C [K04224]
- 116296746: adenosine receptor A3-like [K04224]
- 116289697: somatostatin receptor type 5-like [K04224]
- 116305967: tachykinin-like peptides receptor 86C [K04224]
- 116291234: tachykinin-like peptides receptor 86C [K04224]
- 116300063: uncharacterized protein LOC116300063 [K04224]
- 116300769: substance-K receptor-like isoform X1 [K04224]
- 116301163: somatostatin receptor type 1-like [K04224]
- 116301166: tachykinin-like peptides receptor 86C [K04224]
- 116301173: tachykinin-like peptides receptor 86C [K04224]
- 116301176: allatostatin-A receptor-like [K04224]
- 116293121: somatostatin receptor type 1-like [K04224]
- 116301941: apelin receptor A-like [K04224]
- 116307552: CUB and peptidase domain-containing protein 2-like isoform X1 [K01312; EC 3.4.21.4]
- 116295224: QRFP-like peptide receptor [K04314]
- 116288247: tachykinin-like peptides receptor 99D [K04314]
- 116297717: neuropeptides capa receptor-like [K04314]
- 116306744: rhodopsin, GQ-coupled-like [K04314]
- 116292001: QRFP-like peptide receptor [K04314]
- 116292162: octopamine receptor beta-2R-like [K04314]
- 116308587: somatostatin receptor type 5-like [K04314]
- 116301943: substance-P receptor-like [K04314]
- 116301727: RYamide receptor-like [K04320]
- 116303407: uncharacterized protein LOC116303407 [K05054]
- 116295437: follicle-stimulating hormone receptor-like [K04247]
- 116287237: lutropin-choriogonadotropic hormone receptor-like isoform X1 [K04247]
- 116287988: lutropin-choriogonadotropic hormone receptor-like [K04247]
- 116298498: follicle-stimulating hormone receptor-like [K04247]
- 116306611: G-protein coupled receptor GRL101-like [K04247]
- 116307295: sphingosine 1-phosphate receptor 2-like isoform X1 [K04247]
- 116295286: follicle-stimulating hormone receptor-like [K04248]
- 116288344: lutropin-choriogonadotropic hormone receptor-like [K04248]
- 116304945: follicle-stimulating hormone receptor-like [K04248]
- 116304955: relaxin receptor 1-like [K04248]
- 116295387: lutropin-choriogonadotropic hormone receptor-like [K04249]
- 116296281: lutropin-choriogonadotropic hormone receptor-like [K04249]
- 116297966: probable glycoprotein hormone G-protein coupled receptor isoform X1 [K04249]
- 116290181: uncharacterized protein LOC116290181 isoform X1 [K04249]
- 116290282: probable glycoprotein hormone G-protein coupled receptor [K04249]
- 116306610: probable glycoprotein hormone G-protein coupled receptor [K04249]
- 116307298: thyrotropin receptor-like [K04249]
- 116291510: follicle-stimulating hormone receptor-like [K04249]
- 116291612: follicle-stimulating hormone receptor-like isoform X1 [K04249]
- 116291979: uncharacterized protein LOC116291979 [K04260]
- 116294038: uncharacterized protein LOC116294038 [K04261]
- 116295664: prostaglandin E2 receptor EP4 subtype-like [K04261]
- 116295872: prostaglandin E2 receptor EP4 subtype-like [K04261]
- 116286761: prostaglandin E2 receptor EP4 subtype-like [K04261]
- 116307213: 5-hydroxytryptamine receptor 7-like [K04261]
- 116300945: prostacyclin receptor-like [K04263]
- 116303337: adenosine receptor A3-like [K04265]
- 116303518: adenosine receptor A3-like [K04265]
- 116298397: adenosine receptor A3-like [K04265]
- 116298414: adenosine receptor A3-like isoform X1 [K04265]
- 116298416: adenosine receptor A1-like isoform X1 [K04265]
- 116305726: uncharacterized protein LOC116305726 [K04265]
- 116306855: adenosine receptor A3-like [K04265]
- 116307100: adenosine receptor A3-like [K04265]
- 116307121: adenosine receptor A3-like [K04265]
- 116307482: histamine H2 receptor-like [K04265]
- 116307629: trace amine-associated receptor 4-like [K04265]
- 116307817: melanocortin receptor 5-like [K04265]
- 116292388: melanocyte-stimulating hormone receptor-like [K04265]
- 116301085: adenosine receptor A3-like [K04265]
- 116301094: melanocyte-stimulating hormone receptor-like [K04265]
- 116308620: melanocortin receptor 5-like [K04265]
- 116293038: sphingosine 1-phosphate receptor 1-like [K04265]
- 116293464: adenosine receptor A1-like [K04265]
- 116295277: histamine H2 receptor-like [K04266]
- 116295085: dopamine D2-like receptor [K04266]
- 116295727: octopamine receptor beta-1R-like [K04266]
- 116287110: probable G-protein coupled receptor No18 [K04266]
- 116304166: melanopsin-like [K04266]
- 116288164: D(2) dopamine receptor-like [K04266]
- 116297332: adrenocorticotropic hormone receptor-like [K04266]
- 116288296: adenosine receptor A2b-like [K04266]
- 116305198: octopamine receptor Oamb-like [K04266]
- 116298406: octopamine receptor-like [K04266]
- 116305515: octopamine receptor Oamb-like [K04266]
- 116298712: 5-hydroxytryptamine receptor 1-like [K04266]
- 116306136: D(1)-like dopamine receptor [K04266]
- 116299240: adenosine receptor A2a-like [K04266]
- 116300361: beta-1 adrenergic receptor-like [K04266]
- 116300924: adenosine receptor A2b-like [K04266]
- 116308335: melanocyte-stimulating hormone receptor-like [K04266]
- 116308479: adenosine receptor A2a-like [K04266]
- 116292356: probable G-protein coupled receptor No9 [K04266]
- 116292357: trace amine-associated receptor 7e-like [K04266]
- 116292494: octopamine receptor 1-like [K04266]
- 116301514: octopamine receptor beta-2R-like [K04266]
- 116309108: octopamine receptor beta-2R-like [K04266]
- 116293589: adenosine receptor A2b-like [K04266]
- 116293666: melanopsin-B-like [K04266]
- 116293788: adenosine receptor A2b-like [K04267]
- 116293851: melanocyte-stimulating hormone receptor-like [K04267]
- 116295120: dopamine D2-like receptor [K04267]
- 116295683: 5-hydroxytryptamine receptor-like [K04267]
- 116286803: octopamine receptor beta-2R-like [K04267]
- 116296180: adrenocorticotropic hormone receptor-like [K04267]
- 116287152: adenosine receptor A2a-like isoform X1 [K04267]
- 116296856: cannabinoid receptor 1-like [K04267]
- 116297249: melanocyte-stimulating hormone receptor-like [K04267]
- 116305124: adenosine receptor A3-like [K04267]
- 116305882: octopamine receptor-like [K04267]
- 116290496: adenosine receptor A2b-like [K04267]
- 116299294: adenosine receptor A2b-like [K04267]
- 116306467: adenosine receptor A2a-like [K04267]
- 116306673: high-affinity lysophosphatidic acid receptor-like [K04267]
- 116306674: G-protein coupled receptor 3-like [K04267]
- 116307136: 5-hydroxytryptamine receptor 2B-like [K04267]
- 116300919: adenosine receptor A2b-like [K04267]
- 116300922: adenosine receptor A2b-like [K04267]
- 116300923: adenosine receptor A2b-like [K04267]
- 116300925: adenosine receptor A2b-like [K04267]
- 116300934: adenosine receptor A2b-like [K04267]
- 116300935: adenosine receptor A2b-like [K04267]
- 116300940: adenosine receptor A2b-like [K04267]
- 116300939: melanocortin receptor 5-like [K04267]
- 116292492: D(4) dopamine receptor-like [K04267]
- 116301776: adenosine receptor A2b-like [K04267]
- 116293668: probable G-protein coupled receptor No9 [K04267]
- 116302055: adenosine receptor A2b-like [K04267]
- 116302115: adenosine receptor A2b-like isoform X1 [K04267]
- 116287328: trace amine-associated receptor 9-like [K04268]
- 116297101: adenosine receptor A1-like [K04268]
- 116305496: histamine H2 receptor-like [K04268]
- 116298566: D(2)-like dopamine receptor isoform X1 [K04268]
- 116299711: adenosine receptor A3-like [K04268]
- 116299715: adenosine receptor A3-like [K04268]
- 116288062: cannabinoid receptor 1-like [K04277]
- 116289385: melanocyte-stimulating hormone receptor-like [K04277]
- 116301392: adenosine receptor A1-like [K04277]
- 116295357: melanocyte-stimulating hormone receptor-like [K04278]
- 116290649: uncharacterized protein LOC116290649 [K04278]
- 116308427: adenosine receptor A1-like [K04278]
- 116301244: cannabinoid receptor 1-like [K04278]
- 116308944: LOW QUALITY PROTEIN: olfactory receptor 4X1-like [K04278]
- 116303368: trissin receptor-like [K04282]
- 116305959: trissin receptor-like [K04282]
- 116307505: QRFP-like peptide receptor [K04282]
- 116294469: rhodopsin, GQ-coupled-like [K04285]
- 116286472: melatonin receptor type 1A-like [K04285]
- 116286496: melatonin receptor type 1A-like [K04285]
- 116295181: melatonin receptor type 1A-like [K04285]
- 116303404: melatonin receptor type 1A-like [K04285]
- 116287504: melatonin receptor type 1A-like [K04285]
- 116287505: melatonin receptor type 1A-like [K04285]
- 116287506: melatonin receptor type 1A-like [K04285]
- 116287507: melatonin receptor type 1A-like [K04285]
- 116297629: muscarinic acetylcholine receptor M3-like [K04285]
- 116297630: melatonin receptor type 1A-like [K04285]
- 116305234: melatonin receptor type 1C-like [K04285]
- 116305251: melatonin receptor type 1B-A-like [K04285]
- 116288985: D(2) dopamine receptor A-like [K04285]
- 116298147: beta-2 adrenergic receptor-like [K04285]
- 116298323: melatonin receptor type 1A-like [K04285]
- 116298772: melatonin receptor type 1A-like [K04285]
- 116306268: melatonin receptor type 1A-like [K04285]
- 116306274: melatonin receptor type 1C-like [K04285]
- 116306303: melatonin receptor type 1A-like [K04285]
- 116306765: melatonin receptor type 1A-like [K04285]
- 116299854: melatonin receptor type 1B-B-like [K04285]
- 116307398: melatonin receptor type 1A-like [K04285]
- 116291482: melatonin receptor type 1A-like [K04285]
- 116291535: melatonin receptor type 1B-B-like [K04285]
- 116291698: histamine H2 receptor-like [K04285]
- 116292433: G-protein coupled receptor moody-like [K04285]
- 116301373: melatonin receptor type 1A-like [K04285]
- 116293030: melatonin receptor type 1B-like isoform X1 [K04285]
- 116293131: melatonin receptor type 1A-like [K04285]
- 116293133: melatonin receptor type 1B-B-like [K04285]
- 116293156: melatonin receptor type 1A-like [K04285]
- 116293161: melatonin receptor type 1A-like [K04285]
- 116301486: melatonin receptor type 1A-like [K04285]
- 116293284: histamine H2 receptor-like [K04285]
- 116293304: melatonin receptor type 1A-like [K04285]
- 116293310: melatonin receptor type 1A-like [K04285]
- 116293312: melatonin receptor type 1A-like [K04285]
- 116302574: melatonin receptor type 1B-B-like [K04286]
- 116297586: melatonin receptor type 1B-B-like [K04286]
- 116306273: melatonin receptor type 1B-like [K04286]
- 116306287: melatonin receptor type 1B-B-like [K04286]
- 116307428: allatostatin-A receptor-like [K04286]
- 116308152: melatonin receptor type 1B-like [K04286]
- 116301215: melatonin receptor type 1B-B-like [K04286]
- 116293303: melatonin receptor type 1A-like [K04286]
- 116293787: melatonin-related receptor-like [K04287]
- 116307338: melatonin-related receptor-like [K04287]
- 116307341: octopamine receptor 1-like [K04287]
- 116289414: lysophosphatidic acid receptor 1-A-like [K04289]
- 116298420: C-C chemokine receptor type 5-like [K04291]
- 116302113: cannabinoid receptor 1-like [K04291]
- 116299712: pinopsin-like [K04294]
- 116294736: neuromedin-K receptor-like [K04292]
- 116300926: adenosine receptor A2b-like [K04292]
- 116290758: free fatty acid receptor 4-like [K04290]
- 116300911: 5-hydroxytryptamine receptor 1F-like [K04290]
- 116308694: G-protein coupled receptor 12-like [K04293]
- 116295405: sphingosine 1-phosphate receptor 4-like [K04295]
- 116305924: adenosine receptor A1-like [K04295]
- 116295067: G-protein coupled receptor GRL101-like [K04306]
- 116298864: relaxin receptor 1-like isoform X1 [K04306]
- 116301517: follicle-stimulating hormone receptor-like [K04306]
- 116303214: G-protein coupled receptor GRL101-like [K04307]
- 116295578: G-protein coupled receptor GRL101-like [K04307]
- 116295583: uncharacterized protein LOC116295583 [K04307]
- 116287443: G-protein coupled receptor GRL101-like [K04307]
- 116291724: G-protein coupled receptor GRL101-like [K04307]
- 116294316: metabotropic glutamate receptor 3-like isoform X1 [K04606]
- 116305632: metabotropic glutamate receptor 2-like isoform X1 [K04606]
- 116297877: metabotropic glutamate receptor 2-like [K04604]
- 116295131: metabotropic glutamate receptor 3-like [K04609]
- 116297229: metabotropic glutamate receptor 8-like [K04609]
- 116301745: metabotropic glutamate receptor 3-like [K04609]
- 116289249: metabotropic glutamate receptor-like [K04610]
- 116299832: extracellular calcium-sensing receptor-like isoform X1 [K04610]
- 116294588: gamma-aminobutyric acid type [K04615]
- 116296151: gamma-aminobutyric acid type [K04615]
- 116303948: gamma-aminobutyric acid type [K04615]
- 116288562: gamma-aminobutyric acid type [K04615]
- 116288610: gamma-aminobutyric acid type [K04615]
- 116288626: gamma-aminobutyric acid type [K04615]
- 116291527: gamma-aminobutyric acid type [K04615]
- 116291528: gamma-aminobutyric acid type [K04615]
- 116292334: gamma-aminobutyric acid type [K04615]
- 116292601: uncharacterized protein LOC116292601 [K04615]
- 116301713: gamma-aminobutyric acid type [K04615]
- 116301736: gamma-aminobutyric acid type [K04615]
- 116293492: gamma-aminobutyric acid type [K04615]
- 116290445: glutamate receptor ionotropic, NMDA 1-like isoform X1 [K05208]
- 116299211: glutamate receptor ionotropic, NMDA 1-like [K05208]
- 116306766: glutamate receptor ionotropic, NMDA 1-like [K05208]
- 116307731: glutamate receptor ionotropic, NMDA 1-like [K05208]
- 116301349: glutamate receptor ionotropic, NMDA 1-like [K05208]
- 116301393: glutamate receptor ionotropic, NMDA 1-like isoform X1 [K05208]
- 116293676: glutamate receptor ionotropic, NMDA 1-like [K05208]
- 116305954: glutamate receptor ionotropic, NMDA 2A-like [K05209]
- 116305245: glutamate receptor ionotropic, NMDA 3A-like [K05213]
- 116295511: gamma-aminobutyric acid receptor subunit beta-1-like [K05181]
- 116304572: gamma-aminobutyric acid receptor subunit gamma-2-like [K05181]
- 116304573: gamma-aminobutyric acid receptor subunit beta-2-like [K05181]
- 116298084: gamma-aminobutyric acid receptor subunit beta-3-like isoform X1 [K05181]
- 116298087: gamma-aminobutyric acid receptor subunit beta-1-like [K05181]
- 116298088: glycine receptor subunit alphaZ1-like [K05181]
- 116289210: glycine receptor subunit alpha-3-like [K05181]
- 116298297: gamma-aminobutyric acid receptor subunit beta-like isoform X1 [K05181]
- 116298708: gamma-aminobutyric acid receptor subunit beta-3-like [K05181]
- 116306024: gamma-aminobutyric acid receptor subunit beta-3-like [K05181]
- 116307376: gamma-aminobutyric acid receptor subunit rho-1-like [K05181]
- 116307377: gamma-aminobutyric acid receptor subunit beta-4-like [K05181]
- 116291276: gamma-aminobutyric acid receptor subunit beta-3-like isoform X1 [K05181]
- 116300334: gamma-aminobutyric acid receptor subunit beta-like [K05181]
- 116294495: gamma-aminobutyric acid receptor alpha-like [K05186]
- 116307391: gamma-aminobutyric acid receptor subunit gamma-2-like [K05186]
- 116297078: gamma-aminobutyric acid receptor subunit rho-1-like [K05190]
- 116297079: gamma-aminobutyric acid receptor subunit rho-2-like [K05190]
- 116297085: gamma-aminobutyric acid receptor subunit rho-2-like isoform X1 [K05190]
- 116297881: gamma-aminobutyric acid receptor alpha-like isoform X1 [K05190]
- 116308975: gamma-aminobutyric acid receptor subunit rho-2-like [K05190]
- 116293052: gamma-aminobutyric acid receptor alpha-like [K05190]
- 116297882: gamma-aminobutyric acid receptor alpha-like [K05192]
- 116290974: gamma-aminobutyric acid receptor subunit beta-2-like [K05192]
- 116307758: gamma-aminobutyric acid receptor subunit beta-3-like [K05192]
- 116292929: gamma-aminobutyric acid receptor subunit beta-4-like isoform X1 [K05192]
- 116299782: acetylcholine receptor subunit alpha-1-B-like [K04803]
- 116301258: neuronal acetylcholine receptor subunit alpha-2-like [K04804]
- 116302440: neuronal acetylcholine receptor subunit alpha-3-like [K04805]
- 116304178: neuronal acetylcholine receptor subunit beta-4-like [K04805]
- 116297507: neuronal acetylcholine receptor subunit alpha-3-like [K04805]
- 116301408: neuronal acetylcholine receptor subunit alpha-10-like isoform X1 [K04805]
- 116293300: neuronal acetylcholine receptor subunit alpha-10-like [K04805]
- 116297125: neuronal acetylcholine receptor subunit alpha-9-like [K04807]
- 116300672: acetylcholine receptor subunit beta-type acr-2-like [K04807]
- 116301194: neuronal acetylcholine receptor subunit alpha-5-like isoform X1 [K04807]
- 116299522: neuronal acetylcholine receptor subunit alpha-10-like isoform X1 [K04808]
- 116299528: neuronal acetylcholine receptor subunit beta-4-like [K04808]
- 116301425: neuronal acetylcholine receptor subunit alpha-6-like [K04808]
- 116302676: neuronal acetylcholine receptor subunit alpha-7-like [K04809]
- 116297516: neuronal acetylcholine receptor subunit alpha-7-like isoform X1 [K04809]
- 116304355: neuronal acetylcholine receptor subunit alpha-10-like [K04809]
- 116304357: neuronal acetylcholine receptor subunit alpha-7-like [K04809]
- 116304813: neuronal acetylcholine receptor subunit alpha-7-like [K04809]
- 116306091: neuronal acetylcholine receptor subunit alpha-9-like [K04809]
- 116299412: neuronal acetylcholine receptor subunit alpha-7-like [K04809]
- 116299421: neuronal acetylcholine receptor subunit alpha-10-like isoform X1 [K04809]
- 116290666: neuronal acetylcholine receptor subunit alpha-3-like [K04809]
- 116290824: neuronal acetylcholine receptor subunit alpha-7-like [K04809]
- 116299781: neuronal acetylcholine receptor subunit alpha-7-like isoform X1 [K04809]
- 116307096: neuronal acetylcholine receptor subunit alpha-6-like [K04809]
- 116307675: neuronal acetylcholine receptor subunit alpha-7-like [K04809]
- 116307976: neuronal acetylcholine receptor subunit alpha-10-like isoform X1 [K04809]
- 116293330: neuronal acetylcholine receptor subunit beta-3-like [K04809]
- 116302015: neuronal acetylcholine receptor subunit alpha-10-like isoform X1 [K04809]
- 116302324: neuronal acetylcholine receptor subunit alpha-10-like isoform X1 [K04809]
- 116302359: neuronal acetylcholine receptor subunit alpha-10-like [K04809]
- 116301079: neuronal acetylcholine receptor subunit alpha-10-like [K04810]
- 116298970: neuronal acetylcholine receptor subunit alpha-10-like [K04811]
- 116298971: neuronal acetylcholine receptor subunit alpha-9-like isoform X1 [K04811]
- 116299527: neuronal acetylcholine receptor subunit alpha-2-like [K04811]
- 116301034: neuronal acetylcholine receptor subunit alpha-10-like isoform X1 [K04811]
- 116301384: neuronal acetylcholine receptor subunit alpha-10-like [K04811]
- 116304814: neuronal acetylcholine receptor subunit beta-3-like [K04814]
- 116288605: P2X purinoceptor 4-like [K05218]
- 116288810: P2X purinoceptor 4-like isoform X1 [K05218]
- 116288811: P2X purinoceptor 4-like [K05218]
- 116297308: glutamate receptor 1-like [K05197]
- 116296214: glutamate receptor 2-like isoform X1 [K05198]
- 116296215: glutamate receptor 2-like [K05198]
- 116292150: glutamate receptor 2-like [K05198]
- 116292151: glutamate receptor U1-like isoform X1 [K05199]
- 116288295: glycine receptor subunit alphaZ1-like [K05193]
- 116288314: glycine receptor subunit alpha-4-like [K05193]
- 116298085: glycine receptor subunit alphaZ1-like isoform X1 [K05193]
- 116298091: glycine receptor subunit alphaZ1-like [K05193]
- 116295500: glycine receptor subunit alpha-2-like isoform X1 [K05194]
- 116302473: glycine receptor subunit alpha-3-like isoform X1 [K05195]
- 116298090: glycine receptor subunit alpha-3-like [K05195]
- 116293054: gamma-aminobutyric acid receptor alpha-like [K05195]
- 116302028: glycine receptor subunit alphaZ1-like isoform X1 [K05195]
- 116299243: translocator protein-like [K05770]
- 116289584: membrane-associated progesterone receptor component 1-like [K17278]
- 116299552: membrane-associated progesterone receptor component 1-like [K17278]

[Compounds on the reference map, across all species]
ATP; ADP; UDP; L-Glutamate; Glycine; L-Aspartate; UTP; beta-Alanine; Adenosine; Taurine; 4-Aminobutanoate; Histamine; Tryptamine; Progesterone; Tyramine; L-Cysteate; L-Noradrenaline; Prostaglandin E2; Prostaglandin F2alpha; 1-Acyl-sn-glycerol 3-phosphate; Prostaglandin D2; Cortisol; Serotonin; L-Adrenaline; Sphinganine 1-phosphate; Prostaglandin I2; Morphine; Melatonin; Thyroxine; Acetylcholine; Leukotriene B4; Leukotriene C4; Thromboxane A2; Triiodothyronine; Dopamine; Octopamine; 2-Acetyl-1-alkyl-sn-glycero-3-phosphocholine; Porphyrin; Leukotriene D4; Leukotriene E4; Sphingosine 1-phosphate; Lipoxin A4; Calcitonin; Anandamide; N-Acetylaspartylglutamate; N-Arachidonyldopamine; N-Oleoyldopamine; 2-Arachidonoylglycerol; Endomorphin-1; Endomorphin-2; Bombesin; L-Homocysteic acid; Palmitoylethanolamide
